Vitamin B6 metabolism in Citrobacter portucalensis P10159
Subsystem of AGORA2 Citrobacter portucalensis P10159, a genome-scale metabolic model of Citrobacter portucalensis P10159, version 2.01. It holds 13 reactions and 13 genes.

reaction | equation | compartment | EC | gene rule | PMID
Erythrose 4-phosphate dehydrogenase | D-Erythrose 4-phosphate + Water + Nicotinamide adenine dinucleotide <=> 4-Phospho-D-erythronate + 2 proton + Nicotinamide adenine dinucleotide - reduced | cytosol | 1.2.1.72 | (Citrobacter_portucalensis_P10159__.RAST.CDS.287 or Citrobacter_portucalensis_P10159__.RAST.CDS.759) or Citrobacter_portucalensis_P10159__.RAST.CDS.3671 | -
Erythronate 4-phosphate (4per) dehydrogenase | 4-Phospho-D-erythronate + Nicotinamide adenine dinucleotide <=> proton + Nicotinamide adenine dinucleotide - reduced + 2-Oxo-3-hydroxy-4-phosphobutanoate | cytosol | 1.1.1.290 | Citrobacter_portucalensis_P10159__.RAST.CDS.4345 | -
O-Phospho-4-hydroxy-L-threonine:2-oxoglutarate aminotransferase | L-glutamate + 2-Oxo-3-hydroxy-4-phosphobutanoate <=> 2-Oxoglutarate + O-Phospho-4-hydroxy-L-threonine | cytosol | 2.6.1.52 | Citrobacter_portucalensis_P10159__.RAST.CDS.1139 | -
4-Hydroxy-L-threonine synthase | Water + O-Phospho-4-hydroxy-L-threonine => 4-Hydroxy-L-threonine + hydrogenphosphate | cytosol | 4.2.3.1 | Citrobacter_portucalensis_P10159__.RAST.CDS.2054 | -
NAD-dependent threonine 4-phosphate dehydrogenase | Nicotinamide adenine dinucleotide + O-Phospho-4-hydroxy-L-threonine <=> 2-Amino-3-oxo-4-phosphonooxybutyrate + proton + Nicotinamide adenine dinucleotide - reduced | cytosol | 1.1.1.262 | Citrobacter_portucalensis_P10159__.RAST.CDS.1931 or Citrobacter_portucalensis_P10159__.RAST.CDS.2006 | -
pyridoxine 5-phosphate synthase | 3-Amino-2-oxopropyl phosphate + 1-deoxy-D-xylulose 5-phosphate => 2 Water + proton + Pyridoxine 5-phosphate + hydrogenphosphate | cytosol | 2.6.99.2 | Citrobacter_portucalensis_P10159__.RAST.CDS.4086 | -
Pyridoxine 5-Phosphate Oxidase | O2 + Pyridoxine 5-phosphate => Hydrogen peroxide + Pyridoxal 5-phosphate | cytosol | 1.4.3.5 | Citrobacter_portucalensis_P10159__.RAST.CDS.553 | -
pyridoxine 5-phosphate oxidase (anaerboic | Nicotinamide adenine dinucleotide + Pyridoxine 5-phosphate => proton + Nicotinamide adenine dinucleotide - reduced + Pyridoxal 5-phosphate | cytosol | 1.4.3.5 | - | -
Pyridoxine biosynthesis glutamine amidotransferase | Glyceraldehyde 3-phosphate + L-glutamine + D-ribulose 5-phosphate(2-) => L-glutamate + 3 Water + proton + hydrogenphosphate + Pyridoxal 5-phosphate | cytosol | 2.4.2.- | - | -
Pyridoxamine Kinase | ATP + Pyridoxamine => ADP + proton + Pyridoxamine 5-phosphate | cytosol | 2.7.1.35 | Citrobacter_portucalensis_P10159__.RAST.CDS.4274 or Citrobacter_portucalensis_P10159__.RAST.CDS.551 or Citrobacter_portucalensis_P10159__.RAST.CDS.2148 | -
Pyridoxamine 5-Phosphate Oxidase | Water + O2 + Pyridoxamine 5-phosphate => Hydrogen peroxide + Ammonium + Pyridoxal 5-phosphate | cytosol | 1.4.3.5 | Citrobacter_portucalensis_P10159__.RAST.CDS.553 | -
Pyridoxal Kinase | ATP + Pyridoxal => ADP + proton + Pyridoxal 5-phosphate | cytosol | 2.7.1.35 | Citrobacter_portucalensis_P10159__.RAST.CDS.4274 or Citrobacter_portucalensis_P10159__.RAST.CDS.551 or Citrobacter_portucalensis_P10159__.RAST.CDS.2148 | -
Pyridoxine Kinase | ATP + Pyridoxine => ADP + proton + Pyridoxine 5-phosphate | cytosol | 2.7.1.35 | Citrobacter_portucalensis_P10159__.RAST.CDS.2148 or Citrobacter_portucalensis_P10159__.RAST.CDS.551 or Citrobacter_portucalensis_P10159__.RAST.CDS.4274 | -

Genes: Citrobacter_portucalensis_P10159__.RAST.CDS.2054, Citrobacter_portucalensis_P10159__.RAST.CDS.287, Citrobacter_portucalensis_P10159__.RAST.CDS.759, Citrobacter_portucalensis_P10159__.RAST.CDS.3671, Citrobacter_portucalensis_P10159__.RAST.CDS.1139, Citrobacter_portucalensis_P10159__.RAST.CDS.553, Citrobacter_portucalensis_P10159__.RAST.CDS.4086, Citrobacter_portucalensis_P10159__.RAST.CDS.4345, Citrobacter_portucalensis_P10159__.RAST.CDS.1931, Citrobacter_portucalensis_P10159__.RAST.CDS.2006, Citrobacter_portucalensis_P10159__.RAST.CDS.4274, Citrobacter_portucalensis_P10159__.RAST.CDS.551, Citrobacter_portucalensis_P10159__.RAST.CDS.2148